Ins1
Organism: Mus musculus (translated from human by orthology)
Identifier: P01325
Protein name: Insulin-1

Regulation collected from pathway and interaction resources:
1. Insr (Insulin receptor) acts on Ins1 [CellCall, DIP, HINT, HPRD, IntAct, PhosphoPoint, SPIKE, Wang; PMID 11278498, 23302862, 25092300, 29512653, 30356040, 31436533, 31727777, 32483339, 35074483, 35177603, 35289328, 36171189, 36181268, 36310231, 2550426]
2. Ide inhibits Ins1 [DIP, HINT, HPRD, IntAct, SIGNOR; PMID 17051221, 19321446, 29273204, 29596046, 11145591]
3. Cpe (Carboxypeptidase E) acts on Ins1 [HPRD, HPRD-phos; PMID 10966857, 7477119]
4. Igf1r acts on Ins1 [CellCall, HINT, HPRD, PhosphoPoint; PMID 32275863, 1851182]
5. Ctsd (Cathepsin D) acts on Ins1 [HPRD, HPRD-phos; PMID 11779865]
6. Igfbp7 inhibits Ins1 [HPRD, Wang; PMID 9388210]
7. Insm1 (Insulinoma-associated protein 1) inhibits Ins1 [SPIKE; PMID 18417529]
8. Rapgef4 (Rap guanine nucleotide exchange factor 4) activates Ins1 [SIGNOR; PMID 24843404]
9. Signalling regulators without a cited paper, each inhibits Ins1: Akt1, Gal, Mapk8, Ptpn2 [Wang]
10. Signalling regulators without a cited paper, each activates Ins1: Atf2, Foxa1, Gcg, Gh1, Mafa, Nkx2-2, Pcsk1, Pdx1, Ptpn1, Ptpra, Rps6kb1, Sec11a, Sec11c, Slc30a7, Spcs2, Spcs3, Srpra, Srprb, Vamp2, Vsnl1 [Wang]; Gpc4 [CellChatDB-cofactors]; Snca [SPIKE]
11. Pdx1 (Pancreas/duodenum homeobox protein 1) induces transcription of Ins1 [DoRothEA-A, ExTRI, KEGG, NTNU.Curated, Pavlidis2021, SIGNOR, TFactS, TRRUST, DoRothEA confidence A; PMID 10331405, 10385428, 10393088, 10426567, 10440129, 10485916, 10545530, 10545531, 10567373, 10585868, 10629047, 10636926, 10672004, 10720084, 10748090, 10868963, 10905482, 10924326, 11003654, 11181516, 11309388, 11316746, 11423476, 11428722, 11457885, 11477691, 11549279, 11834725, 12099699, 12130581, 12150938, 12193567, 12426319, 12475772, 12606496, 12665509, 12684063, 12783165, 14550306, 15001545, 15166251, 15180990, 15496408, 15664997, 15664999, 15743769, 15790780, 15862113, 15885879, 15944145, 15993959, 16055439, 16141209, 16148004, 16280646, 16461554, 16543365, 16675598, 16887799, 16901969, 17150967, 17259388, 17299038, 17299998, 17312465, 17449132, 17512083, 17569705, 17627512, 17706592, 17785922, 17927952, 17991720, 17991758, 18252719, 18274620, 18360684, 18772243, 18951876, 19264802, 19275670, 1944296, 19689288, 20007976, 20339896, 20531294, 20811152, 20886630, 20943817, 21063109, 21076579, 21278380, 21335550, 21393239, 21540283, 22028710, 22150363, 22167125, 22172402, 22253604, 22570331, 22968147, 22974359, 23153982, 23382704, 23434589, 23703573, 23737644, 23796517, 23853095, 23927931, 24472553, 7491105, 7568086, 7575438, 7708065, 7901001, 7937976, 8483904, 8697303, 8799146, 8922372, 8954967, 8986763, 8988180, 9199333, 9230347, 9252422, 9453241, 9604866, 9637677, 9649577, 9873045]
12. Mafa (Transcription factor MafA) induces transcription of Ins1 [ExTRI, KEGG, NTNU.Curated, Pavlidis2021, TRRUST, DoRothEA confidence A; PMID 12368292, 12917329, 14680841, 14765989, 14973194, 15650027, 15664997, 15664999, 15665000, 15862113, 15923615, 15944145, 15993959, 16461554, 16505238, 16780794, 17149590, 17259388, 17300753, 17360442, 17449132, 17569705, 17583797, 17785922, 17927952, 18506085, 18515495, 19029092, 19264802, 19502415, 19576197, 19689288, 19785038, 21063109, 21278380, 21565207, 21830322, 22172402, 22466807, 22968147, 22974359, 23382704, 23737644, 23775071, 23927931, 24258027, 24472553, 8289826, 8584024, 9414097, 9604866]
13. Neurod1 (Neurogenic differentiation factor 1) induces transcription of Ins1 [ExTRI, HOCOMOCO, KEGG, NTNU.Curated, Pavlidis2021, TRRUST, DoRothEA confidence A; PMID 10545951, 10636926, 11549279, 11756538, 11799123, 12426319, 12665509, 12684063, 15650322, 15664997, 15797719, 15862113, 15906379, 15944145, 15993959, 16055439, 16186386, 16461554, 16825292, 17259388, 17299998, 17300753, 17449132, 17569705, 17785922, 17927952, 18035054, 18252719, 19264802, 19619559, 19689288, 20616010, 20943817, 21084850, 22172402, 22974359, 23927931, 24732800, 8552091, 9230347, 9685329]
14. Tcf3 induces transcription of Ins1 [ExTRI, NTNU.Curated, TRRUST, DoRothEA confidence D; PMID 10567574, 10636926, 11756538, 15862113, 15885879, 16055439, 16099819, 16825292, 7708065, 8552091, 8754784, 9328343, 9353292, 9665477, 9685329]
15. Pax6 (Paired box protein Pax-6) represses transcription of Ins1 [ExTRI, GEREDB, KEGG, NTNU.Curated, Pavlidis2021; PMID 10891400, 11845228, 12426319, 15047618, 15180990, 18199433, 20943817, 21983268, 22403172, 22426149, 22764048, 22974359, 9224716, 9230347]
16. Neurog3 (Neurogenin-3) induces transcription of Ins1 [ExTRI, GEREDB, NTNU.Curated; PMID 15047618, 16809427, 16896938, 17299998, 17706592, 18506085, 21983268, 23153982, 23976832, 24472553]
17. Nkx6-1 (Homeobox protein Nkx-6.1) induces transcription of Ins1 [ExTRI, GEREDB, NTNU.Curated; PMID 10567713, 10799563, 11309388, 16101311, 18506085, 19264802, 21983268, 22968147, 23382448, 9230347]
18. Klf11 (Krueppel-like factor 11) induces transcription of Ins1 [DoRothEA-A, ExTRI, HTRI, HTRIdb, TRRUST, DoRothEA confidence A; PMID 15774581, 17479246, 18199129, 18593768, 19122346, 20060466, 21592955, 22801105]
19. Isl1 (Insulin gene enhancer protein ISL-1) induces transcription of Ins1 [ExTRI, NTNU.Curated; PMID 12716747, 14664703, 19502415, 19619559, 23129807, 7759514, 8833653]
20. Esr1 (Estrogen receptor) induces transcription of Ins1 [ExTRI, GEREDB, NTNU.Curated; PMID 16950141, 19433249, 20068169, 20616010, 21029304]
21. Glis3 induces transcription of Ins1 [ExTRI, GEREDB, NTNU.Curated, TRRUST, DoRothEA confidence D; PMID 19264802, 19805515, 21543335, 23856252, 23927931]
22. Maf (Transcription factor Maf) induces transcription of Ins1 [ExTRI, GEREDB, Pavlidis2021; PMID 14765989, 15899886, 16780794, 17569705]
23. Atf2 (Cyclic AMP-dependent transcription factor ATF-2) induces transcription of Ins1 [ExTRI, KEGG, RegNetwork, TRED, TRRUST, DoRothEA confidence A; PMID 10909971, 17337306, 21278380]
24. Cdx2 (Homeobox protein CDX-2) induces transcription of Ins1 [ExTRI, NTNU.Curated, SIGNOR; PMID 12783165, 16002547, 7698771]
25. Insm1 (Insulinoma-associated protein 1) induces transcription of Ins1 [ExTRI, JASPAR, TFe, DoRothEA confidence A; PMID 18417529, 20215568, 24407176]
26. Nkx2-2 induces transcription of Ins1 [GEREDB, KEGG, Pavlidis2021; PMID 12426319, 15028719, 16461554]
27. Alx3 (Homeobox protein aristaless-like 3) induces transcription of Ins1 [ExTRI, NTNU.Curated; PMID 16825292, 21104068]
28. Creb1 (Cyclic AMP-responsive element-binding protein 1) induces transcription of Ins1 [ExTRI, KEGG, NTNU.Curated, RegNetwork, TRED, DoRothEA confidence A; PMID 10909971, 22554507]
29. Foxo1 (Forkhead box protein O1) represses transcription of Ins1 [ExTRI, NTNU.Curated; PMID 21335550, 22968147]
30. Nr1h4 (Bile acid receptor) induces transcription of Ins1 [ExTRI, TRRUST, DoRothEA confidence D; PMID 16670091, 20060466]
31. Smad3 (SMAD family member 3) induces transcription of Ins1 [ExTRI, GEREDB, NTNU.Curated; PMID 18951876, 19265200]
32. Nr3c1 (Glucocorticoid receptor) represses transcription of Ins1 [ExTRI, NTNU.Curated; PMID 17150186]
33. Smad2 (SMAD family member 2) induces transcription of Ins1 [GEREDB, NTNU.Curated; PMID 18951876]
34. Sox6 (Transcription factor SOX-6) represses transcription of Ins1 [ExTRI, NTNU.Curated; PMID 16148004]
35. Sox9 (Transcription factor SOX-9) induces transcription of Ins1 [ExTRI, NTNU.Curated; PMID 21983268]
36. Srebf1 (Sterol regulatory element-binding protein 1) induces transcription of Ins1 [ExTRI, NTNU.Curated; PMID 16055439]
37. Srf (Serum response factor) induces transcription of Ins1 [ExTRI, NTNU.Curated; PMID 21525490]
38. Cleavage at Phe48 by Ctsd [HPRD; PMID 11779865]
39. Cleavage at Arg55 by Cpe [HPRD; PMID 10966857, 7477119]
40. Binding partners, no direction known: Ccn3 [HPRD, SPIKE; PMID 10084601, 16189514]; Creb3 [KEGG]; Ins1 [DIP, HINT, HPRD, IntAct, Lit-BM-17; PMID 17472440, 10489447, 10508408, 10723989, 11092919, 11092920, 11343787, 11468392, 11524020, 11742127, 11779231, 11866509, 12051853, 12196530, 12595704, 12876340, 1433291, 14596591, 14988398, 15147182, 15276842, 1549601, 15610006, 15610023, 15794638, 16510972, 16627943, 16728398, 16762918, 17339105, 17468747, 17884811, 18029081, 18040865, 18093308, 18491415, 18492668, 18767151, 18977386, 19321436, 19321446, 1961250, 19773552, 20133841, 20181952, 20208155, 20568733, 20738396, 21473587, 21880708, 22350952, 22363506, 22854022, 23106816, 23256685, 23281053, 23302862, 23343390, 23404086, 23416304, 23428413, 23447530, 23510797, 23692694, 24819248, 25092300, 25286859, 25305014, 25423173, 26707939, 26792393, 26921119, 27875310, 27905149, 28024260, 28348075, 28598606, 29086855, 29114035, 29222417, 29880646, 30356040, 31012517, 31727777, 32110371, 32270361, 32275863, 32483339, 32719315, 33135678, 33154160, 33277949, 33462295, 34089870, 35074483, 35177603, 35254323, 35289328, 35361965, 35511023, 36171189, 36181268, 36413010, 37039669, 37713485, 37880066, 7749917, 8025104, 8090735, 8312271, 8421693, 8590022, 8648633, 8688419, 8844841, 8951384, 9062110, 9235985, 9514738, 9636695, 9708987, 9813131, 12021212]; Plxna1 [HPRD, SPIKE; PMID 10084601, 16189514]; Stat1 [KEGG]; Sytl4 [HPRD, SPIKE; PMID 10497219, 16189514]; Txndc17 [HPRD, SPIKE; PMID 14607844, 16189514]